One subsystem of pAo_NRRL_2217 (panAsp-GEM), a genome-scale metabolic model of Aspergillus oryzae: 4 reactions.

Boundary reactions, extracellular, enters the system: NH3; oxygen; phosphate; sulfite.

Subsystem: Uptake reactions (Other)